A KEGG organism pathway
Organism: Chromobacterium phragmitis IIBBL 274-1 (Prokaryotes > Bacteria > Betaproteobacteria > Chromobacterium)
Derived from the reference map by orthology, which does not show that the pathway is active here.

[Reaction sequence 1]
Step 1: L-Glutamate => gamma-L-Glutamyl-L-cysteine. ATP + L-Glutamate + L-Cysteine <=> ADP + Orthophosphate + gamma-L-Glutamyl-L-cysteine (R00894, EC 6.3.2.2). Catalysed by glutamate---cysteine ligase: gshA (DK843_15510); glutamate---cysteine ligase / carboxylate-amine ligase: DK843_04270.
Step 2: gamma-L-Glutamyl-L-cysteine => Glutathione. ATP + gamma-L-Glutamyl-L-cysteine + Glycine <=> ADP + Orthophosphate + Glutathione (R00497, EC 6.3.2.3). Catalysed by glutathione synthase: DK843_15515.

[Further reactions]
- 5-Oxoproline => L-Glutamate. ATP + 5-Oxoproline + 2 H2O <=> ADP + Orthophosphate + L-Glutamate (R00251, EC 3.5.2.9). Catalysed by 5-oxoprolinase (ATP-hydrolysing) subunit A: DK843_06050; 5-oxoprolinase (ATP-hydrolysing) subunit B: DK843_06040; 5-oxoprolinase (ATP-hydrolysing) subunit C: DK843_06045.
- Glutathione => Glutathione disulfide. Hydrogen peroxide + 2 Glutathione <=> Glutathione disulfide + 2 H2O (R00274, EC 1.11.1.9). Catalysed by glutathione peroxidase: DK843_08340, DK843_09555, DK843_18525.
- Glutathione => Cys-Gly + L-Glutamate. Glutathione + H2O <=> Cys-Gly + L-Glutamate (R00494, EC 3.4.19.13). Catalysed by gamma-glutamyltranspeptidase / glutathione hydrolase: ggt (DK843_20210).
- Cys-Gly => Glycine + L-Cysteine. Cys-Gly + H2O <=> L-Cysteine + Glycine (R00899, EC 3.4.11.1, 3.4.11.2, 3.4.13.-). Catalysed by leucyl aminopeptidase: DK843_04335; aminopeptidase N: DK843_18905; dipeptidase D: DK843_03380.
- Glutathione + L-Amino acid => (5-L-Glutamyl)-L-amino acid + Cys-Gly. Glutathione + L-Amino acid <=> Cys-Gly + (5-L-Glutamyl)-L-amino acid (R01262, EC 2.3.2.2). Catalysed by gamma-glutamyltranspeptidase / glutathione hydrolase: ggt.
- RX + Glutathione => R-S-Glutathione. RX + Glutathione <=> Halide + R-S-Glutathione (R03522, EC 2.5.1.18). Catalysed by glutathione S-transferase: DK843_04910, DK843_10375, DK843_13460, DK843_13930, DK843_15025, DK843_18425, DK843_18845, DK843_21620.
- R-S-Glutathione => R-S-Cysteinylglycine + L-Glutamate. R-S-Glutathione + H2O <=> R-S-Cysteinylglycine + L-Glutamate (R03916, EC 2.3.2.2). Catalysed by gamma-glutamyltranspeptidase / glutathione hydrolase: ggt.
- R-S-Cysteinylglycine => S-Substituted L-cysteine + Glycine. R-S-Cysteinylglycine + H2O <=> S-Substituted L-cysteine + Glycine (R04951, EC 3.4.11.1, 3.4.11.2, 3.4.13.-). Catalysed by leucyl aminopeptidase: DK843_04335; aminopeptidase N: DK843_18905; dipeptidase D: DK843_03380.
- Glutathione => Glutathione disulfide. 2 Glutathione + ROOH <=> Glutathione disulfide + H2O + ROH (R12578, EC 1.11.1.27). Catalysed by glutathione-dependent peroxiredoxin: DK843_00425.
- NADP+ => NADPH. Isocitrate + NADP+ <=> 2-Oxoglutarate + CO2 + NADPH + H+ (R00267, EC 1.1.1.42). Catalysed by isocitrate dehydrogenase: DK843_08880.
- NADP+ => NADPH. beta-D-Glucose 6-phosphate + NADP+ <=> D-Glucono-1,5-lactone 6-phosphate + NADPH + H+ (R02736, EC 1.1.1.363, 1.1.1.49). Catalysed by glucose-6-phosphate 1-dehydrogenase: zwf (DK843_14220).
- Putrescine => Spermidine. S-Adenosylmethioninamine + Putrescine <=> 5'-Methylthioadenosine + Spermidine (R01920, EC 2.5.1.16). Catalysed by spermidine synthase: DK843_13430, DK843_16295.
- Cadaverine => Aminopropylcadaverine. S-Adenosylmethioninamine + Cadaverine <=> 5'-Methylthioadenosine + Aminopropylcadaverine (R08359, EC 2.5.1.16). Catalysed by spermidine synthase: DK843_13430, DK843_16295.

Name of this pathway: Glutathione metabolism - Chromobacterium phragmitis IIBBL 274-1
KEGG pathway chrb00480
Class: Metabolism > Metabolism of other amino acids

[Modules complete in this genome]
- Glutathione biosynthesis, glutamate => glutathione (M00118)
